Menaquinone biosynthesis in Nitrobacter winogradskyi Nb-255

Class: Quinol/quinone metabolism. Proteins placed by automatic annotation (unreviewed entries).

Sub-pathway: menaquinol from 1,4-dihydroxy-2-naphthoate
Step 2 of 2: demethylmenaquinone methyltransferase (EC 2.1.1.163); 2-methoxy-6-polyprenyl-1,4-benzoquinol methylase (EC 2.1.1.201). Genes: ubiE (Nwi_0041, Q3SWN2)
  a 2-demethylmenaquinol + S-adenosyl-L-methionine = a menaquinol + S-adenosyl-L-homocysteine + H(+) [RHEA:42640]
  a 2-methoxy-6-(all-trans-polyprenyl)benzene-1,4-diol + S-adenosyl-L-methionine = a 5-methoxy-2-methyl-3-(all-trans-polyprenyl)benzene-1,4-diol + S-adenosyl-L-homocysteine + H(+) [RHEA:28286]
